Hexose metabolism in Operophtera brumata

Class: Carbohydrate metabolism. Proteins placed by automatic annotation (unreviewed entries).

Member: hexokinase (EC 2.7.1.1); glucokinase (EC 2.7.1.2). Genes: OBRU01_19939 (A0A0L7KUP5)
  D-glucose + ATP = D-glucose 6-phosphate + ADP + H(+) [RHEA:17825]
  a D-hexose + ATP = a D-hexose 6-phosphate + ADP + H(+) [RHEA:22740]
  D-fructose + ATP = D-fructose 6-phosphate + ADP + H(+) [RHEA:16125]
